geraniol and geranial biosynthesis

Organism: Zea mays M37W
Source: MaizeGDB_E2P2_M37W E2P2 pathway table (computationally predicted pathway/genome database)

Identifier: PWY-5829
Synonyms: citral biosynthesis
Pathway class: Monoterpenoid Biosynthesis
Linked pathways: geraniol -> geranyl acetate biosynthesis; geranyl diphosphate -> geranyl diphosphate biosynthesis
Expected taxonomic range: Viridiplantae
Expected taxonomic range: Viridiplantae
References: PMID 17683737, 15184006, 15680986, 20438135, 12481088, 17187833, 17230350, 14657409, 15680985, 16150417, 17592476

Summary (from the reference record of this pathway):
Natural essential oils contain monoterpenes as one of their major constituents. The oil accumulates in glands found in leaves, petals and trichomes, and geraniol is an acyclic monoterpene alcohol that is found in the essential oils of Cymbopogon citratus lemon grass [PMID 17230350], Zingiber officinale ginger [PMID 11743782] and Ocimum basilicum basil [PMID 14657409]. It is also emitted from flowers of many plant species with an intense rose scent. In the camphor tree Cinnamomum tenuipile the leaves accumulate almost 86-98% geraniol in their essential oil [PMID 15680985]. geraniol decreases the acitivity of a key polyamine biosynthesis enzyme, ornithine decarboxylase which is enhanced during cancer growth. The antiproliferative properties of geraniol are based on its inhibitory effect on polyamine metabolism. The oxidation products of geraniol, geranial and neral are often found together,this mixture is also called citral which imparts the characteristic 'lemon' flavor to the oils. Citral is a valuable flavor and scent regent used extensively in food and perfume industry [PMID 16150417], geraniol is also the key precursor of nerol, citronellol and their esters. Many plant enzymes that participate in the biosynthetic pathways of oil compounds have been characterized. geraniol is synthesized from geranyl diphosphate and geraniol synthase (GES) enzyme catalyzing this conversion has been isolated from many species. The flavor and aroma of Solanum lycopersicum has been modified by metabolic engineering of the basil GES gene under the control of the tomato ripening specific polygalactouronase promoter and successfully increased the monoterpene content [PMID 17592476].

Steps:
1. geranyl diphosphate + H2O => geraniol + diphosphate (EC 4.2.3.-; RXN-8618)
   enzyme: enzyme, encoded by Zm00032ab073680, Zm00032ab073700
2. NADP+ + geraniol => H+ + NADPH + geranial (EC 1.1.1.183; GERANIOL-DEHYDROGENASE-RXN)
   enzyme: geraniol dehydrogenase (NADP(+)), encoded by Zm00032ab072770, Zm00032ab390060
3. geranial <=> neral (RXN-9193; spontaneous)

Genes (4): Zm00032ab073680, Zm00032ab073700, Zm00032ab072770, Zm00032ab390060
